# Arginine biosynthesis - Iodobacter fluviatilis
KEGG pathway ifl00220
Organism: Iodobacter fluviatilis (Prokaryotes > Bacteria > Betaproteobacteria > Iodobacter)
Projected from a reference pathway through KEGG orthologs, so not all of it need apply to this organism.
Only part of this genome's gene assignments is listed here.
Class: Metabolism > Amino acid metabolism

Ornithine-ammonia cycle (module M00978, partly present)
Step 1: Ammonia => L-Glutamine. ATP + L-Glutamate + Ammonia <=> ADP + Orthophosphate + L-Glutamine (R00253, EC 6.3.1.2). Catalysed by glutamine synthetase: C1H71_10005.
Step 2: L-Glutamine => Carbamoyl phosphate. 2 ATP + L-Glutamine + HCO3- + H2O <=> 2 ADP + Orthophosphate + L-Glutamate + Carbamoyl phosphate (R00575, EC 6.3.5.5). Catalysed by carbamoyl-phosphate synthase large subunit: carB (C1H71_04440); carbamoyl-phosphate synthase small subunit: C1H71_04445.
Step 3: Carbamoyl phosphate => L-Citrulline. Carbamoyl phosphate + L-Ornithine <=> Orthophosphate + L-Citrulline (R01398, EC 2.1.3.3). Catalysed by ornithine carbamoyltransferase: C1H71_10050.
Step 4: L-Citrulline => N-(L-Arginino)succinate. Reaction R01954.
Step 5: N-(L-Arginino)succinate => L-Arginine. N-(L-Arginino)succinate <=> Fumarate + L-Arginine (R01086, EC 4.3.2.1). Catalysed by argininosuccinate lyase: argH (C1H71_08330).
Step 6: L-Arginine => CO2 + Ammonia. Reaction R13308.

Ornithine biosynthesis, glutamate => ornithine (module M00028, partly present)
Step 1: L-Glutamate => N-Acetyl-L-glutamate. Acetyl-CoA + L-Glutamate <=> CoA + N-Acetyl-L-glutamate (R00259, EC 2.3.1.1). Catalysed by glutamate N-acetyltransferase / amino-acid N-acetyltransferase: argJ (C1H71_03265).
Step 2: N-Acetyl-L-glutamate => N-Acetyl-L-glutamate 5-phosphate. ATP + N-Acetyl-L-glutamate <=> ADP + N-Acetyl-L-glutamate 5-phosphate (R02649, EC 2.7.2.8). Catalysed by acetylglutamate kinase: argB (C1H71_05485).
Step 3: N-Acetyl-L-glutamate 5-phosphate => N-Acetyl-L-glutamate 5-semialdehyde. Reaction R03443.
Step 4: N-Acetyl-L-glutamate 5-semialdehyde => N-Acetylornithine. Reaction R02283.
Step 5: N-Acetylornithine <=> L-Ornithine. N-Acetylornithine + L-Glutamate <=> L-Ornithine + N-Acetyl-L-glutamate (R02282, EC 2.3.1.35). Catalysed by glutamate N-acetyltransferase / amino-acid N-acetyltransferase: argJ.

Further reactions
  L-Glutamate <=> Ammonia. L-Glutamate + NAD+ + H2O <=> 2-Oxoglutarate + Ammonia + NADH + H+ (R00243, EC 1.4.1.2). Catalysed by glutamate dehydrogenase: C1H71_18490.
  Ammonia <=> Carbamoyl phosphate. ATP + Ammonia + HCO3- <=> ADP + Carbamoyl phosphate + H2O (R00150, EC 2.7.2.2). Catalysed by carbamate kinase: arcC (C1H71_10045).
  L-Arginine <=> L-Citrulline. L-Arginine + H2O <=> L-Citrulline + Ammonia (R00552, EC 3.5.3.6). Catalysed by arginine deiminase: arcA (C1H71_10055).
  L-Glutamine => Ammonia. L-Glutamine + H2O <=> L-Glutamate + Ammonia (R00256, EC 3.5.1.2, 6.3.5.5). Catalysed by glutaminase: C1H71_18625; carbamoyl-phosphate synthase large subunit: carB; carbamoyl-phosphate synthase small subunit: C1H71_04445.
  2-Oxoglutarate => L-Glutamate. L-Alanine + 2-Oxoglutarate <=> Pyruvate + L-Glutamate (R00258, EC 2.6.1.2). Catalysed by alanine-synthesizing transaminase: C1H71_03760.
